AGORA2 Anaerotruncus colihominis ERR1022453: Nucleotide salvage pathway
Organism: Anaerotruncus colihominis ERR1022453
3 reactions and 2 genes.

1. Guanine Phosphoribosyltransferase, EC 2.4.2.22, 2.4.2.7, 2.4.2.8
   Guanine + 5-Phospho-alpha-D-ribose 1-diphosphate -> GMP + Diphosphate  (cytosol)
   Genes: ERR1022453.contigs.RAST.CDS.3807
   Rhea 25427; KEGG R01229; MetaNetX MNXR100409

2. Hypoxanthine Phosphoribosyltransferase (Hypoxanthine), EC 2.4.2.8
   Hypoxanthine + 5-Phospho-alpha-D-ribose 1-diphosphate -> IMP + Diphosphate  (cytosol)
   Genes: ERR1022453.contigs.RAST.CDS.3807
   Rhea 17976; KEGG R01132; MetaNetX MNXR100752

3. uracil phosphoribosyltransferase, EC 2.4.2.9
   5-Phospho-alpha-D-ribose 1-diphosphate + uracil -> Diphosphate + UMP  (cytosol)
   Genes: unknown gene and ERR1022453.contigs.RAST.CDS.3033
   KEGG R00966; MetaNetX MNXR105142

Genes: ERR1022453.contigs.RAST.CDS.3807, ERR1022453.contigs.RAST.CDS.3033